L-aspartate degradation I

Organism: Dokdonia sp. MED134
Source: GCF_000152925Cyc (gene list; steps from MetaCyc) (computationally predicted pathway/genome database)

Reaction steps:
1. L-aspartate + 2-oxoglutarate <=> oxaloacetate + L-glutamate (EC 2.6.1.1; ASPAMINOTRANS-RXN)

Genes (1): MED134_RS05820

Identifier: ASPARTATE-DEG1-PWY
Pathway class: L-aspartate Degradation
Part of: L-asparagine degradation III (mammalian)
Expected taxonomic range: Eukaryota; Archaea; Bacteria

Summary (from the reference record of this pathway):
In prokaryotes and eukaryotes the four-carbon amino acid aspartate is converted to the corresponding keto acid oxaloacetate by transamination using α-ketoglutarate as acceptor of the amino group. This reversible reaction also biosynthesizes aspartate (see pathway L-aspartate biosynthesis). Oxaloacetate is a tricarboxylic acid (TCA) cycle intermediate, as shown in the pathway link. Oxaloacetate can also be converted by phosphoenolpyruvate carboxykinase to phosphoenolpyruvate for use in gluconeogenesis (see pathway gluconeogenesis I). Aspartate is therefore a link between amino acid and carbohydrate metabolism. In addition, aspartate is a precursor for the biosynthesis of many other compounds including lysine, threonine, methionine and NAD+ (see aspartate superpathway and L-aspartate biosynthesis).

There are also several other routes for aspartate degradation. In mammals and most land vertebrates, aspartate can be degraded by entering the urea cycle at the point of citrulline, and is ultimately converted to fumarate (see pathway urea cycle). In another eukaryotic route, aspartate is degraded to malate as part of the reversible malate-aspartate shuttle found in liver, heart and kidney. This is one of several shuttle mechanisms used to transfer electrons from cytosolic NADH produced by glycolysis into the mitochondrion, because NADH itself cannot cross the inner mitochondrial membrane (see pathway L-aspartate degradation II). In prokaryotes, aspartate can be degraded to fumarate by aspartate ammonia-lyase (see pathway L-glutamate degradation II). [Voet04] [Gottschalk86] [Salway04a]
